Lyases: carbon-oxygen lyases (EC 4.2) in the metabolic network rhea_ASPNC of Aspergillus niger (strain ATCC MYA-4892 / CBS 513.88 / FGSC A1513)

- homoaconitate hydratase: cis-homoaconitate + H2O <=> (2R,3S)-homoisocitrate [generic compartment 1]. Genes: An15g00350. EC 4.2.1.36
- methylthioribulose 1-phosphate dehydratase: 5-methylsulfanyl-2,3-dioxopentyl phosphate + H2O <=> 5-(methylsulfanyl)-D-ribulose 1-phosphate [generic compartment 1]. Genes: An01g08410. EC 4.2.1.109
- cyanase: hydrogencarbonate + 3 H(+) + cyanate <=> 2 CO2 + NH4(+) [generic compartment 1]. Genes: An15g07070. EC 4.2.1.104
